One subsystem of EMBL GEMs Croceitalea dokdonensis DOKDO 023, a genome-scale metabolic model of Croceitalea dokdonensis DOKDO 023: 12 reactions and 16 genes.
The model file names no subsystems; reactions are grouped by the subsystem or pathway that their identifiers have in BiGG, VMH, KEGG or MetaCyc, so a group may be only a fragment of its pathway.

- L-Aspartate + ATP <-> 4-Phospho-L-aspartate + ADP in the cytosol. Aspartate kinase (EC 2.7.2.4), encoded by WP_054559035.1 or WP_054560364.1.
- L-Aspartate 4-semialdehyde + NADP+ + Phosphate <-> 4-Phospho-L-aspartate + H+ + NADPH in the cytosol. Aspartate-semialdehyde dehydrogenase (EC 1.2.1.11), encoded by WP_054558739.1.
- L-Allo-threonine + NADP+ <-> L-2-Amino-3-oxobutanoate + H+ + NADPH in the cytosol. L-allo-threonine dehydrogenase (EC 1.1.1.381), encoded by WP_054557793.1 or WP_054558585.1.
- L-Homoserine + NADP+ <-> L-Aspartate 4-semialdehyde + H+ + NADPH in the cytosol. Homoserine dehydrogenase (NADPH) (EC 1.1.1.3), encoded by WP_054560364.1.
- L-Aspartate 4-semialdehyde + Pyruvate -> 2,3-Dihydrodipicolinate + H+ + 2 H2O in the cytosol. Dihydrodipicolinate synthase, encoded by WP_054557433.1 or WP_054557829.1.
- 2,3-Dihydrodipicolinate + H+ + NADPH -> NADP+ + 2,3,4,5-Tetrahydrodipicolinate in the cytosol. Dihydrodipicolinate reductase (NADPH) (EC 1.3.1.26), encoded by WP_054559263.1.
- H2O + Succinyl-CoA + 2,3,4,5-Tetrahydrodipicolinate -> CoA + N-Succinyl-2-L-amino-6-oxoheptanedioate in the cytosol. Tetrahydrodipicolinate succinylase (EC 2.3.1.117), encoded by WP_054559210.1.
- 2-Oxoglutarate + N-Succinyl-LL-2,6-diaminoheptanedioate <-> L-Glutamate + N-Succinyl-2-L-amino-6-oxoheptanedioate in the cytosol. Succinyldiaminopimelate transaminase (EC 2.6.1.17), encoded by WP_054558077.1.
- H2O + N-Succinyl-LL-2,6-diaminoheptanedioate -> LL-2,6-Diaminoheptanedioate + Succinate in the cytosol. Succinyl-diaminopimelate desuccinylase (EC 3.5.1.18), encoded by WP_054558336.1 or WP_054559771.1.
- LL-2,6-Diaminoheptanedioate <-> Meso-2,6-Diaminoheptanedioate in the cytosol. Diaminopimelate epimerase (EC 5.1.1.7), encoded by WP_054557850.1.
- Meso-2,6-Diaminoheptanedioate + H+ -> CO2 + L-Lysine in the cytosol. Diaminopimelate decarboxylase (EC 4.1.1.20), encoded by WP_054559229.1.
- H2O + O-Phospho-L-homoserine -> Phosphate + L-Threonine in the cytosol. Threonine synthase (EC 4.2.3.1), encoded by WP_054558630.1 or WP_054560387.1.

Genes: WP_054558739.1, WP_054559035.1, WP_054560364.1, WP_054557793.1, WP_054558585.1, WP_054559229.1, WP_054557850.1, WP_054559263.1, WP_054557433.1, WP_054557829.1, WP_054558336.1, WP_054559771.1, WP_054558077.1, WP_054559210.1, WP_054558630.1, WP_054560387.1

Subsystem: Threonine and Lysine Metabolism